Cofactor biosyntheses

Organism: Prunus avium
Source: Plant Reactome R-PAV-2867929

Inferred computationally, by protein orthology, from the curated rice pathway; names of forms and residue numbers follow that pathway's proteins.

Parent pathway: Metabolism and regulation
Child pathways:
- Ascorbate biosynthesis
- Biotin biosynthesis II
- Chlorophyll a biosynthesis II
- Flavin biosynthesis
- Folate polyglutamylation I
- Folate polyglutamylation II
- Gamma-glutamyl cycle
- Glutathione biosynthesis
- Glutathione redox reactions I
- Glutathione redox reactions II
- Methylerythritol phosphate pathway
- NAD biosynthesis I (from aspartate)
- Pantothenate and coenzyme A biosynthesis III
- Pantothenate biosynthesis I
- Pantothenate biosynthesis II
- Pantothenate biosynthesis III
- Phylloquinone biosynthesis
- Pyridoxal 5'-phosphate biosynthesis
- Pyridoxal 5'-phosphate salvage pathway
- Tetrahydrofolate biosynthesis I
- Tetrahydrofolate biosynthesis II
- Tetrapyrrole biosynthesis I
- Thiamine biosynthesis
- Vitamin E biosynthesis

Members (sub-pathways included) (68): BIO2, CYT1, DELTA-OAT, DFB, G-TMT, GCH, GLDH, HEMB2, LOC110745560, LOC110751318, LOC110751737, LOC110752112, LOC110754558, LOC110755790, LOC110757130, LOC110757233, LOC110757641, LOC110760949, LOC110760969, LOC110762352, LOC110762682, LOC110764379, LOC110764554, LOC110764830, LOC110768341, LOC110771841, LOC110773192, OXP1, PANC, PANK2, PDS1, PMM, PYRD, Pav_sc0000009.1_g410.1.mk, Pav_sc0000042.1_g030.1.mk, Pav_sc0000045.1_g070.1.mk, Pav_sc0000146.1_g100.1.mk, Pav_sc0000167.1_g070.1.mk, Pav_sc0000257.1_g720.1.mk, Pav_sc0000271.1_g100.1.mk, Pav_sc0000290.1_g240.1.mk, Pav_sc0000299.1_g160.1.mk, Pav_sc0000396.1_g510.1.mk, Pav_sc0000410.1_g660.1.mk, Pav_sc0000412.1_g160.1.mk, Pav_sc0000440.1_g280.1.mk, Pav_sc0000544.1_g340.1.mk, Pav_sc0000652.1_g170.1.mk, Pav_sc0000700.1_g730.1.mk, Pav_sc0000852.1_g510.1.mk, Pav_sc0000862.1_g050.1.mk, Pav_sc0000863.1_g140.1.mk, Pav_sc0000886.1_g080.1.mk, Pav_sc0000886.1_g700.1.mk, Pav_sc0000909.1_g250.1.mk, Pav_sc0000978.1_g020.1.mk, Pav_sc0000983.1_g220.1.mk, Pav_sc0000983.1_g400.1.mk, Pav_sc0001080.1_g1190.1.mk, Pav_sc0001181.1_g630.1.mk, Pav_sc0001196.1_g340.1.mk, Pav_sc0001309.1_g830.1.mk, Pav_sc0001502.1_g170.1.mk, Pav_sc0001518.1_g040.1.mk, Pav_sc0001543.1_g090.1.mk, Pav_sc0001623.1_g170.1.mk, Pav_sc0002233.1_g170.1.mk, QPT